Organism: Oropetium thomaeum
Source: MapMan bin assignment (PLAZA 5.0)

Genes assigned to this bin (1):
- Ot_Chr4_g23576

MapMan bin: External stimuli response > temperature > heat response > transcriptional regulator (HsfA1)
Identifier: 26.4.2.1
Parent bin: External stimuli response > temperature > heat response
